Tetrahydrofolate interconversion in Lebetimonas natsushimae

Class: One-carbon metabolism. Proteins placed by automatic annotation (unreviewed entries).

Member: glycine hydroxymethyltransferase (EC 2.1.2.1). Genes: glyA (LNAT_P1473, A0A292YFG1)
  (6R)-5,10-methylene-5,6,7,8-tetrahydrofolate + glycine + H2O = (6S)-5,6,7,8-tetrahydrofolate + L-serine [RHEA:15481]
Member: methylenetetrahydrofolate reductase (NADH) (EC 1.5.1.54); methylenetetrahydrofolate reductase [NAD(P)H] (EC 1.5.1.20). Genes: LNAT_P1368 (A0A292YGT0)
  (6S)-5-methyl-5,6,7,8-tetrahydrofolate + NAD(+) = (6R)-5,10-methylene-5,6,7,8-tetrahydrofolate + NADH + H(+) [RHEA:19821]
Member: methylenetetrahydrofolate dehydrogenase (NADP(+)) (EC 1.5.1.5); methenyltetrahydrofolate cyclohydrolase (EC 3.5.4.9). Genes: folD (LNAT_P0722, A0A292YDC2)
  (6R)-5,10-methylene-5,6,7,8-tetrahydrofolate + NADP(+) = (6R)-5,10-methenyltetrahydrofolate + NADPH [RHEA:22812]
  (6R)-5,10-methenyltetrahydrofolate + H2O = (6R)-10-formyltetrahydrofolate + H(+) [RHEA:23700]
